Nucleotide excision repair - Streptomyces hygroscopicus subsp. jinggangensis TL01
KEGG pathway sho03420
Organism: Streptomyces hygroscopicus subsp. jinggangensis TL01 (Prokaryotes > Bacteria > Actinomycetota > Streptomyces)
Projected from a reference pathway through KEGG orthologs, so not all of it need apply to this organism.
Class: Genetic Information Processing > Replication and repair

Nucleotide excision repair (NER) is a mechanism to recognize and repair bulky DNA damage caused by compounds, environmental carcinogens, and exposure to UV-light. In humans hereditary defects in the NER pathway are linked to at least three diseases: xeroderma pigmentosum (XP), Cockayne syndrome (CS), and trichothiodystrophy (TTD). The repair of damaged DNA involves at least 30 polypeptides within two different sub-pathways of NER known as transcription-coupled repair (TCR-NER) and global genome repair (GGR-NER). TCR refers to the expedited repair of lesions located in the actively transcribed strand of genes by RNA polymerase II (RNAP II). In GGR-NER the first step of damage recognition involves XPC-hHR23B complex together with XPE complex (in prokaryotes, uvrAB complex). The following steps of GGR-NER and TCR-NER are similar.

## Genes
SHJGH_4344: transcriptional-repair coupling factor [K03723; EC 5.6.2.4]
SHJGH_2002: putative excinuclease ABC subunit
SHJGH_3179: excinuclease ABC subunit
SHJGH_7648: excinuclease ABC subunit
SHJGH_3191: excinuclease ABC subunit
SHJGH_3174: excinuclease ABC subunit
